MapMan bin: major CHO metabolism > synthesis > starch > starch branching
Species: Eucalyptus grandis
Database: MapMan bin assignment (MapMan 3, Phytozome 201)
Identifier: 2.1.2.3
Parent bin: major CHO metabolism > synthesis > starch

Genes assigned to this bin (1):
- LOC104448922 (1,4-alpha-glucan-branching enzyme 1, chloroplastic/amyloplastic)
